Dimethylallyl diphosphate biosynthesis in Dubosiella newyorkensis

Class: Isoprenoid biosynthesis. Proteins placed by automatic annotation (unreviewed entries).

Sub-pathway: dimethylallyl diphosphate from (2E)-4-hydroxy-3-methylbutenyl diphosphate
Step 1 of 1: 4-hydroxy-3-methylbut-2-enyl diphosphate reductase (EC 1.17.7.4). Genes: ispH (BO225_06480, A0A1U7NMI5)
  isopentenyl diphosphate + 2 oxidized [2Fe-2S]-[ferredoxin] + H2O = (2E)-4-hydroxy-3-methylbut-2-enyl diphosphate + 2 reduced [2Fe-2S]-[ferredoxin] + 2 H(+) [RHEA:24488]
  dimethylallyl diphosphate + 2 oxidized [2Fe-2S]-[ferredoxin] + H2O = (2E)-4-hydroxy-3-methylbut-2-enyl diphosphate + 2 reduced [2Fe-2S]-[ferredoxin] + 2 H(+) [RHEA:24825]

Not placed at a step:
Other members. Genes: BO225_05985 (A0A1U7NMK6)
